One subsystem of Hypericibacter-adhaerens (paromita98/RECONSTRUCTION-OF-GENOME-SCALE-METABOLIC-MODEL), a genome-scale metabolic model of Hypericibacter adhaerens: 13 reactions.

reaction | equation | compartment | EC | gene rule | PMID
Adenosine aminohydrolase | H2O + H+ + Adenosine → NH3 + Inosine | cytosol | 3.5.4.4 | - | -
inosine:phosphate alpha-D-ribosyltransferase | Phosphate + Inosine ⇌ Ribose 1-phosphate + HYXN | cytosol | 2.4.2.1 | - | -
Deoxyinosine:orthophosphate ribosyltransferase | Phosphate + Deoxyinosine ⇌ HYXN + deoxyribose-1-phosphate | cytosol | 2.4.2.1 | - | -
Deoxyguanosine:orthophosphate ribosyltransferase | Phosphate + Deoxyguanosine ⇌ Guanine + deoxyribose-1-phosphate | cytosol | 2.4.2.1 | - | -
guanosine:phosphate alpha-D-ribosyltransferase | Phosphate + Guanosine ⇌ Ribose 1-phosphate + Guanine | cytosol | 2.4.2.1 | - | -
Adenosine:phosphate alpha-D-ribosyltransferase | Phosphate + Adenosine ⇌ Adenine + Ribose 1-phosphate | cytosol | 2.4.2.1 | - | -
Deoxyadenosine:orthophosphate ribosyltransferase | Phosphate + Deoxyadenosine ⇌ Adenine + deoxyribose-1-phosphate | cytosol | 2.4.2.1 | - | -
deoxyuridine:orthophosphate 2-deoxy-D-ribosyltransferase | Phosphate + Deoxyuridine ⇌ Uracil + deoxyribose-1-phosphate | cytosol | 2.4.2.1 | - | -
purine-nucleoside:phosphate ribosyltransferase | Phosphate + Nebularine ⇌ Ribose 1-phosphate + Purine | cytosol | 2.4.2.1 | - | -
N-Ribosylnicotinamide:orthophosphate ribosyltransferase | Phosphate + N-Ribosylnicotinamide → H+ + Nicotinamide + Ribose 1-phosphate | cytosol | 2.4.2.1 | - | -
Nicotinate D-ribonucleoside:orthophosphate ribosyltransferase | Phosphate + Nicotinate D-ribonucleoside → H+ + Ribose 1-phosphate + Niacin | cytosol | 2.4.2.1 | - | -
Xanthosine:orthophosphate ribosyltransferase | Phosphate + Xanthosine → Ribose 1-phosphate + XAN | cytosol | 2.4.2.1 | - | -
Deoxyadenosine aminohydrolase | H2O + H+ + Deoxyadenosine → NH3 + Deoxyinosine | cytosol | 3.5.4.4 | - | -

Subsystem: purine deoxyribonucleosides degradation II